Gut microbiome atlas model msp_0536: Sphingolipid metabolism
Organism: unclassified Clostridiales 5 (metagenomic species pangenome msp_0536)
4 reactions.
The model file names no subsystems; reactions are grouped by the subsystem or pathway that their identifiers have in BiGG, VMH, KEGG or MetaCyc, so a group may be only a fragment of its pathway.

1. beta-D-Galactosyl-1,4-beta-D-glucosylceramide galactohydrolase (rxn02409), EC 3.2.1.23
   H2O + LacCer => beta D-Galactose + Glucocerebroside  (cytosol)

2. D-Glucosyl-N-acylsphingosine glucohydrolase (rxn01089), EC 3.2.1.45
   H2O + Glucocerebroside => D-Glucose + Ceramide  (cytosol)

3. Acylneuraminyl hydrolase (rxn02821), EC 3.2.1.18
   H2O + GM4 => Neu5Ac + Cerebroside  (cytosol)

4. beta-D-Galactosyl-1,4-beta-D-glucosylceramide galactohydrolase (rxn11567), EC 3.2.1.23
   H2O + LacCer => Galactose + Glucocerebroside  (cytosol)